Spliceosome - Nothobranchius furzeri (turquoise killifish)
KEGG pathway nfu03040
Organism: Nothobranchius furzeri (turquoise killifish) (Eukaryotes > Animals > Fishes > other Teleostei)
Projected from a reference pathway through KEGG orthologs, so not all of it need apply to this organism.
Class: Genetic Information Processing > Transcription

[Genes]
107372823: heat shock 70 kDa protein 1-like [K03283]
107373895: heat shock 70 kDa protein 1 [K03283]
hspa8b (107380091): heat shock cognate 70 kDa protein-like [K03283]
hspa8 (107386347): heat shock cognate 70 kDa protein [K03283]
hsc70 (107395651): heat shock cognate 71 kDa protein-like [K03283]
snw1 (107378158): SNW domain-containing protein 1 [K06063]
ppie (107392538): peptidyl-prolyl cis-trans isomerase E [K09564; EC 5.2.1.8]
ppih (107390690): peptidyl-prolyl cis-trans isomerase H [K09567; EC 5.2.1.8]
prpf19 (107375983): pre-mRNA-processing factor 19 [K10599; EC 2.3.2.27]
snrpb (107384872): small nuclear ribonucleoprotein B and B' [K11086]
snrpd1 (107397247): small nuclear ribonucleoprotein D1 [K11087]
snrpd3l (107397245): small nuclear ribonucleoprotein D3 [K11088]
snrpa (107380263): U1 small nuclear ribonucleoprotein A [K11091]
snrpa1 (107381920): U2 small nuclear ribonucleoprotein A' [K11092]
snrnp70 (107391803): U1 small nuclear ribonucleoprotein 70kDa [K11093]
snrpb2 (107394157): U2 small nuclear ribonucleoprotein B'' [K11094]
snrpc (107385017): U1 small nuclear ribonucleoprotein C [K11095]
snrpd2 (107380687): small nuclear ribonucleoprotein D2 [K11096]
snrpe (107395068): small nuclear ribonucleoprotein E [K11097]
snrpf (107387488): small nuclear ribonucleoprotein F [K11098]
snrpg (107391549): small nuclear ribonucleoprotein G [K11099]
sart1 (107397380): U4/U6.U5 tri-snRNP-associated protein 1 [K11984]
lsm2 (107387411): U6 snRNA-associated Sm-like protein LSm2 [K12621]
lsm3 (107384980): U6 snRNA-associated Sm-like protein LSm3 [K12622]
lsm4 (107392831): U6 snRNA-associated Sm-like protein LSm4 [K12623]
lsm5 (107383098): U6 snRNA-associated Sm-like protein LSm5 [K12624]
lsm6 (107389597): U6 snRNA-associated Sm-like protein LSm6 [K12625]
lsm7 (107392648): U6 snRNA-associated Sm-like protein LSm7 [K12626]
lsm8 (107387571): U6 snRNA-associated Sm-like protein LSm8 [K12627]
prpf4 (107374961): U4/U6 small nuclear ribonucleoprotein PRP4 [K12662]
ppil1 (107385150): peptidyl-prolyl cis-trans isomerase-like 1 [K12733; EC 5.2.1.8]
hnrnpa3 (107389990): heterogeneous nuclear ribonucleoprotein A1/A3 [K12741]
107390924: heterogeneous nuclear ribonucleoprotein A1/A3 [K12741]
ddx46 (107386849): probable ATP-dependent RNA helicase DDX46 [K12811; EC 5.6.2.7]
dhx16 (107379080): putative pre-mRNA-splicing factor ATP-dependent RNA helicase DHX16 [K12813; EC 5.6.2.6]
dhx38 (107381354): pre-mRNA-splicing factor ATP-dependent RNA helicase PRP16 [K12815; EC 5.6.2.6]
cdc40 (107377625): pre-mRNA-processing factor 17 [K12816]
prpf18 (107388904): pre-mRNA-splicing factor 18 [K12817]
dhx8 (107387621): ATP-dependent RNA helicase DHX8 [K12818; EC 5.6.2.6]
slu7 (107375554): pre-mRNA-processing factor SLU7 [K12819]
dhx15 (107375319): pre-mRNA-splicing factor ATP-dependent RNA helicase DHX15 [K12820; EC 5.6.2.6]
dhx15 (107377439): pre-mRNA-splicing factor ATP-dependent RNA helicase DHX15-like [K12820; EC 5.6.2.6]
107384179: pre-mRNA-processing factor 40 [K12821]
prpf40a (107390100): pre-mRNA-processing factor 40 [K12821]
rbm25a (107391936): RNA-binding protein 25-like [K12822]
ddx5 (107376252): probable ATP-dependent RNA helicase DDX5 [K12823; EC 5.6.2.7]
ddx5 (107382295): probable ATP-dependent RNA helicase DDX5 [K12823; EC 5.6.2.7]
tcerg1b (107386745): transcription elongation regulator 1 [K12824]
sf3a1 (107393659): splicing factor 3A subunit 1 [K12825]
sf3a2 (107384107): splicing factor 3A subunit 2 [K12826]
sf3a3 (107383250): splicing factor 3A subunit 3 [K12827]
sf3b1 (107389572): splicing factor 3B subunit 1 [K12828]
sf3b2 (107377029): splicing factor 3B subunit 2 [K12829]
sf3b3 (107389146): splicing factor 3B subunit 3 [K12830]
sf3b4 (107394688): splicing factor 3B subunit 4 [K12831]
sf3b5 (107375809): splicing factor 3B subunit 5 [K12832]
sf3b6 (107378187): pre-mRNA branch site protein p14 [K12833]
phf5a (107388222): PHD finger-like domain-containing protein 5A [K12834]
ddx42 (107378529): ATP-dependent RNA helicase DDX42 isoform X1 [K12835; EC 5.6.2.7]
puf60 (107382565): poly(U)-binding-splicing factor PUF60 [K12838]
puf60a (107383699): poly(U)-binding-splicing factor PUF60 [K12838]
smndc1 (107395485): survival of motor neuron-related-splicing factor 30 [K12839]
rbm17 (107382621): splicing factor 45 [K12840]
cherp (107387341): calcium homeostasis endoplasmic reticulum protein [K12841]
u2surp (107382789): U2-associated protein SR140 [K12842]
zgc:163098 (107386450): U2-associated protein SR140 [K12842]
prpf3 (107395547): U4/U6 small nuclear ribonucleoprotein PRP3 [K12843]
prpf31 (107379540): U4/U6 small nuclear ribonucleoprotein PRP31 [K12844]
snu13b (107388175): U4/U6 small nuclear ribonucleoprotein SNU13 [K12845]
snrnp27 (107393517): U4/U6.U5 tri-snRNP-associated protein 3 [K12846]
usp39 (107394207): U4/U6.U5 tri-snRNP-associated protein 2 [K12847]
zmat2 (107395851): U4/U6.U5 tri-snRNP component SNU23 [K12848]
prpf38a (107373337): pre-mRNA-splicing factor 38A [K12849]
prpf38b (107384080): pre-mRNA-splicing factor 38B [K12850]
snrnp200 (107393693): U5 small nuclear ribonucleoprotein 200 kDa helicase [K12854; EC 5.6.2.6]
prpf6 (107391040): pre-mRNA-processing factor 6 [K12855]
prpf8 (107380385): pre-mRNA-processing factor 8 [K12856]
snrnp40 (107394789): Prp8 binding protein [K12857]
ddx23 (107391216): probable ATP-dependent RNA helicase DDX23 [K12858; EC 5.6.2.7]
txnl4a (107383207): U5 snRNP protein, DIM1 family [K12859]
cdc5l (107376110): pre-mRNA-splicing factor CDC5/CEF1 [K12860]
bcas2 (107391310): pre-mRNA-splicing factor SPF27 [K12861]
plrg1 (107388479): pleiotropic regulator 1 [K12862]
cwc15 (107386531): protein CWC15 [K12863]
ctnnbl1 (107391312): beta-catenin-like protein 1 [K12864]
pqbp1 (107390501): polyglutamine-binding protein 1 [K12865]
wbp11 (107376255): WW domain-binding protein 11 [K12866]
xab2 (107378337): pre-mRNA-splicing factor SYF1 [K12867]
syf2 (107392523): pre-mRNA-splicing factor SYF2 [K12868]
crnkl1 (107378190): crooked neck [K12869]
isy1 (107384857): pre-mRNA-splicing factor ISY1 [K12870]
ccdc12 (107378620): coiled-coil domain-containing protein 12 [K12871]
rbm22 (107375746): pre-mRNA-splicing factor RBM22/SLT11 [K12872]
bud31 (107376337): bud site selection protein 31 [K12873]
aqr (107392172): intron-binding protein aquarius [K12874]
acin1b (107377177): apoptotic chromatin condensation inducer in the nucleus [K12875]
acin1a (107384246): apoptotic chromatin condensation inducer in the nucleus [K12875]
rbm8a (107379145): RNA-binding protein 8A [K12876]
magoh (107387361): protein mago nashi [K12877]
thoc1 (107383842): THO complex subunit 1 [K12878]
thoc2 (107386523): THO complex subunit 2 [K12879]
thoc3 (107380719): THO complex subunit 3 [K12880]
alyref (107376695): THO complex subunit 4 [K12881]
107396438: THO complex subunit 4 [K12881]
ncbp1 (107380472): nuclear cap-binding protein subunit 1 [K12882]
ncbp2 (107392985): nuclear cap-binding protein subunit 2 [K12883]
hnrnpca (107383498): heterogeneous nuclear ribonucleoprotein C1/C2 [K12884]
rbmx (107378838): heterogeneous nuclear ribonucleoprotein G [K12885]
hnrpkl (107374737): heterogeneous nuclear ribonucleoprotein K [K12886]
hnrnpk (107394036): heterogeneous nuclear ribonucleoprotein K [K12886]
hnrnpm (107392654): heterogeneous nuclear ribonucleoprotein M [K12887]
hnrnpub (107378255): heterogeneous nuclear ribonucleoprotein U [K12888]
srsf2a (107387720): serine/arginine-rich splicing factor 2/8 [K12891]
srsf3a (107385166): serine/arginine-rich splicing factor 3 [K12892]
srsf3b (107385761): serine/arginine-rich splicing factor 3 [K12892]
srsf5b (107374061): serine/arginine-rich splicing factor 5-like [K12893]
srsf6a (107390593): serine/arginine-rich splicing factor 6 isoform X1 [K12893]
srsf7a (107380149): serine/arginine-rich splicing factor 7 [K12896]
tra2b (107390111): transformer-2 protein [K12897]
107392108: transformer-2 protein [K12897]
srsf10 (107394939): serine/arginine-rich splicing factor 10 [K12900]
eif4a3 (107393781): eukaryotic initiation factor 4A-III [K13025; EC 5.6.2.7]
sf1 (107384766): splicing factor 1 [K13095]
taf15 (107380477): RNA-binding protein FUS [K13098]
fus (107396385): RNA-binding protein FUS [K13098]
gpkow (107390500): G patch domain and KOW motifs-containing protein [K13101]
bud13 (107386365): pre-mRNA-splicing factor CWC26 [K13106]
rbmx2 (107387172): RNA-binding motif protein, X-linked 2 [K13107]
snip1 (107379351): smad nuclear-interacting protein 1 [K13108]
thoc5 (107393927): THO complex subunit 5 [K13174]
thoc6 (107374411): THO complex subunit 6 [K13175]
thoc7 (107385448): THO complex subunit 7 [K13176]
casc3 (107390304): protein CASC3 [K14323]
srsf9 (107373667): serine/arginine-rich splicing factor 9 [K21123]
cwc25 (107396440): pre-mRNA-splicing factor CWC25 [K28450]
yju2 (107392140): splicing factor YJU2 [K28527]
